Nitrotoluene degradation - Agrobacterium sp. 33MFTa1.1
KEGG pathway agt00633
Organism: Agrobacterium sp. 33MFTa1.1 (Prokaryotes > Bacteria > Alphaproteobacteria > Agrobacterium)
Projected from a reference pathway through KEGG orthologs, so not all of it need apply to this organism.
Class: Metabolism > Xenobiotics biodegradation and metabolism

Reactions:
- Trinitrotoluene => 4-Hydroxylamino-2,6-dinitrotoluene. Trinitrotoluene + 2 NADPH + 2 H+ <=> 4-Hydroxylamino-2,6-dinitrotoluene + 2 NADP+ + H2O (R08014, EC 1.-.-.-). Catalysed by N-ethylmaleimide reductase: EYD00_09020.
- Trinitrotoluene => 4-Hydroxylamino-2,6-dinitrotoluene. Trinitrotoluene + 2 NADH + 2 H+ <=> 4-Hydroxylamino-2,6-dinitrotoluene + 2 NAD+ + H2O (R08017, EC 1.-.-.-). Catalysed by N-ethylmaleimide reductase: EYD00_09020.
- Trinitrotoluene => 2-Hydroxylamino-4,6-dinitrotoluene. Trinitrotoluene + 2 NADH + 2 H+ <=> 2-Hydroxylamino-4,6-dinitrotoluene + 2 NAD+ + H2O (R08042, EC 1.-.-.-). Catalysed by N-ethylmaleimide reductase: EYD00_09020.

Compounds on the reference map, across all species:
4-Cresol; (S)-Methylmalonate semialdehyde; 2,4-Dinitrotoluene; 2,4-Diaminotoluene; Trinitrotoluene; 4-Hydroxylamino-2,6-dinitrotoluene; 2-Hydroxylamino-4,6-dinitrotoluene; 4-Amino-2,6-dinitrotoluene; 2-Amino-4,6-dinitrotoluene; 2,4-Diamino-6-nitrotoluene; 2,6-Diamino-4-nitrotoluene; 2-Amino-4-nitrotoluene; 2,4-Diamino-6-hydroxylaminotoluene; 2,4,6-Triaminotoluene; 2,4,6-Trihydroxytoluene; 2,4-Dihydroxylamino-6-nitrotoluene; 4-Amino-2-hydroxylamino-6-nitrotoluene; 4,4',6,6'-Tetranitro-2,2'-azoxytoluene; 2,4',6,6'-Tetranitro-2',4-azoxytoluene; 2,2',6,6'-Tetranitro-4,4'-azoxytoluene; 2-Amino-5-hydroxyl-4-hydroxylamino-6-nitrotoluene; 4-Acetamido-2-amino-6-nitrotoluene; 4-Methyl-5-nitrocatechol; 2-Hydroxy-5-methylquinone; 2,4,5-Trihydroxytoluene; cis,cis-2,4-Dihydroxy-5-methyl-6-oxo-2,4-hexadienoate; 4-Amino-2-nitrotoluene

Related pathways:
- Valine, leucine and isoleucine degradation; Toluene degradation
